L-proline biosynthesis in Oceanospirillum linum

Class: Amino-acid biosynthesis. Proteins placed by automatic annotation (unreviewed entries).

Sub-pathway: L-glutamate 5-semialdehyde from L-glutamate
Step 1 of 2: glutamate 5-kinase (EC 2.7.2.11). Genes: proB (BTA35_0209105, A0A1T1HBF2)
  L-glutamate + ATP = L-glutamyl 5-phosphate + ADP [RHEA:14877]
Step 2 of 2: glutamate-5-semialdehyde dehydrogenase (EC 1.2.1.41). Genes: proA (BTA35_0213565, A0A1T1H9I2)
  L-glutamate 5-semialdehyde + phosphate + NADP(+) = L-glutamyl 5-phosphate + NADPH + H(+) [RHEA:19541]

Sub-pathway: L-proline from L-glutamate 5-semialdehyde
Step 1 of 1: pyrroline-5-carboxylate reductase (EC 1.5.1.2). Genes: proC (BTA35_0209970, A0A1T1HBS2)
  L-proline + NAD(+) = (S)-1-pyrroline-5-carboxylate + NADH + 2 H(+) [RHEA:14105]
  L-proline + NADP(+) = (S)-1-pyrroline-5-carboxylate + NADPH + 2 H(+) [RHEA:14109]
